Cationic antimicrobial peptide (CAMP) resistance - Kosakonia cowanii
KEGG pathway kco01503
Organism: Kosakonia cowanii (Prokaryotes > Bacteria > Enterobacteria > Kosakonia)
Projected from a reference pathway through KEGG orthologs, so not all of it need apply to this organism.
Class: Human Diseases > Drug resistance: antimicrobial

Interactions and regulation (reference wiring, genes placed by orthology)
  C18G peptide activates BWI95_14480 [phoQ].
  BWI95_14480 [phoQ] activates BWI95_14485 [phoP].
  BWI95_14485 [phoP] induces expression of pagP, BWI95_09175 [arnB], BWI95_09180 [arnC], BWI95_09185 [arnA], BWI95_09190 [arnD], BWI95_09200 [arnE] and BWI95_09205 [arnF].
  BWI95_12660 [basS] activates BWI95_12665 [basR].
  BWI95_12665 [basR] induces expression of BWI95_09175 [arnB], BWI95_09180 [arnC], BWI95_09185 [arnA], BWI95_09190 [arnD], BWI95_09200 [arnE], BWI95_09205 [arnF] and BWI95_12670 [eptA].
  BWI95_17305 [sapA] binds BWI95_17310 [sapB].
  BWI95_17320 [sapD] binds BWI95_17310 [sapB].
  BWI95_17325 [sapF] binds BWI95_17315 [sapC].
  BWI95_01370 [cutF] activates BWI95_01075 [cpxA].
  BWI95_01075 [cpxA] activates BWI95_01070 [cpxR].
  BWI95_01070 [cpxR] induces expression of amiC/BWI95_03385 [amiABC]/BWI95_21930 [amiABC], BWI95_12915 [ldtA_B_C_E] group (BWI95_12915 [ldtA_B_C_E], BWI95_14370 [ldtA_B_C_E], BWI95_15330 [ldtA_B_C_E], BWI95_19880 [ldtA_B_C_E]), BWI95_01285 [dsbA] and BWI95_15905 [marA].
  BWI95_15905 [marA] induces expression of BWI95_11375 [acrA], BWI95_11370 [acrB] and BWI95_06765 [tolC].
  BWI95_11375 [acrA] binds BWI95_11370 [acrB].
  The complex of BWI95_11375 [acrA] + BWI95_11370 [acrB] binds BWI95_06765 [tolC].
  BWI95_01430 [lpxA] activates KDO2-lipid A.

Genes
  BWI95_14480: sensor protein PhoQ [K07637; EC 2.7.13.3]
  BWI95_14485: DNA-binding response regulator [K07660]
  BWI95_08780: lipid
  pagP (BWI95_12025): phospholipid:lipid [K12973; EC 2.3.1.251]
  BWI95_09175: UDP-4-amino-4-deoxy-L-arabinose--oxoglutarate aminotransferase [K07806; EC 2.6.1.87]
  BWI95_09180: undecaprenyl-phosphate 4-deoxy-4-formamido-L-arabinose transferase [K10012; EC 2.4.2.53]
  BWI95_09185: bifunctional UDP-glucuronic acid oxidase/UDP-4-amino-4-deoxy-L-arabinose formyltransferase [K10011; EC 2.1.2.13, 1.1.1.305]
  BWI95_09190: 4-deoxy-4-formamido-L-arabinose-phosphoundecaprenol deformylase [K13014; EC 3.5.1.-]
  BWI95_09195: 4-amino-4-deoxy-L-arabinose lipid
  BWI95_09200: 4-amino-4-deoxy-L-arabinose-phospho-UDP flippase [K12962]
  BWI95_09205: 4-amino-4-deoxy-L-arabinose-phospho-UDP flippase [K12963]
  BWI95_12660: two-component system sensor histidine kinase BasS [K07643; EC 2.7.13.3]
  BWI95_12665: two-component system response regulator BasR [K07771]
  BWI95_12670: phosphoethanolamine transferase EptA [K03760; EC 2.7.8.43]
  BWI95_17305: peptide ABC transporter substrate-binding protein SapA [K19226]
  BWI95_17310: antimicrobial peptide ABC transporter permease SapB [K19227]
  BWI95_17315: antimicrobial peptide ABC transporter permease SapC [K19228]
  BWI95_17320: ABC transporter ATP-binding protein [K19229]
  BWI95_17325: ABC transporter ATP-binding protein [K19230]
  BWI95_01370: copper homeostasis/adhesion lipoprotein NlpE [K06079]
  BWI95_01075: two-component system sensor histidine kinase CpxA [K07640; EC 2.7.13.3]
  BWI95_01070: DNA-binding response regulator [K07662]
  BWI95_03385: N-acetylmuramoyl-L-alanine amidase AmiB [K01448; EC 3.5.1.28]
  amiC (BWI95_05620): N-acetylmuramoyl-L-alanine amidase [K01448; EC 3.5.1.28]
  BWI95_21930: N-acetylmuramoyl-L-alanine amidase [K01448; EC 3.5.1.28]
  BWI95_12915: L,D-transpeptidase [K19236]
  BWI95_14370: L,D-transpeptidase [K19236]
  BWI95_15330: murein L,D-transpeptidase [K19236]
  BWI95_19880: L,D-transpeptidase [K19236]
  BWI95_01285: protein disulfide oxidoreductase DsbA [K03673; EC 1.8.4.15]
  BWI95_09615: peptidylprolyl isomerase
  BWI95_15905: MDR efflux pump AcrAB transcriptional activator MarA [K13632]
  BWI95_11375: efflux transporter periplasmic adaptor subunit [K03585]
  BWI95_11370: multidrug efflux RND transporter permease [K18138]
  BWI95_06765: outer membrane channel protein TolC [K12340]
  BWI95_01430: acyl-[acyl-carrier-protein]--UDP-N-acetylglucosamine O-acyltransferase [K00677; EC 2.3.1.129]
